ecModel_batch_curated (Yeast-Species-GEMs, ec_Schizosaccharomyces_pombe_GEM): Phosphatidylinositol signaling system (part 3 of 3)
Organism: Schizosaccharomyces pombe
253 reactions and 17 genes.

reaction | equation | compartment | EC | gene rule | PMID
arm_r_2827: phosphatidylinositol 4-kinase (1-18:1, 2-18:1), cell envelope (arm) | ATP + 1-phosphatidyl-1D-myo-inositol (1-18:1, 2-18:1) -> pmet_r_2827 | cell envelope | - | LSB6_SCHPO or STT4_SCHPO | -
r_2827No1: phosphatidylinositol 4-kinase (1-18:1, 2-18:1), cell envelope (No1) | 0.00010028 prot_Q9UT42 [cytoplasm] + pmet_r_2827 [cell envelope] -> H+ [cell envelope] + ADP [cell envelope] + 1-phosphatidyl-1D-myo-inositol 4-phosphate (1-18:1, 2-18:1) [cell envelope] | several | - | LSB6_SCHPO | -
r_2875No1: PI 4-P 5-kinase (1-18:1, 2-18:1), cell envelope (No1) | ATP [cell envelope] + 1-phosphatidyl-1D-myo-inositol 4-phosphate (1-18:1, 2-18:1) [cell envelope] + 0.00015525 prot_O13853 [cytoplasm] -> H+ [cell envelope] + ADP [cell envelope] + 1-phosphatidyl-1D-myo-inositol 4,5-bisphosphate (1-18:1, 2-18:1) [cell envelope] | several | - | ITS3_SCHPO | -
r_3199No1: PI 4,5-P2 phosphatase (1-18:1, 2-18:1), cell envelope (No1) | 1-phosphatidyl-1D-myo-inositol 4,5-bisphosphate (1-18:1, 2-18:1) [cell envelope] + H2O [cell envelope] + 2.5253e-05 prot_O43001 [cytoplasm] -> 1-phosphatidyl-1D-myo-inositol 4-phosphate (1-18:1, 2-18:1) [cell envelope] + phosphate [cell envelope] | several | - | SYJ1_SCHPO | -
r_3151No1: PI 4-P phosphatase (1-18:1, 2-18:1), cell envelope (No1) | 1-phosphatidyl-1D-myo-inositol 4-phosphate (1-18:1, 2-18:1) [cell envelope] + H2O [cell envelope] + 2.5253e-05 prot_O43001 [cytoplasm] -> 1-phosphatidyl-1D-myo-inositol (1-18:1, 2-18:1) [cell envelope] + phosphate [cell envelope] | several | - | SYJ1_SCHPO | -
r_2827No2: phosphatidylinositol 4-kinase (1-18:1, 2-18:1), cell envelope (No2) | 0.00010028 prot_Q9USR3 [cytoplasm] + pmet_r_2827 [cell envelope] -> H+ [cell envelope] + ADP [cell envelope] + 1-phosphatidyl-1D-myo-inositol 4-phosphate (1-18:1, 2-18:1) [cell envelope] | several | - | STT4_SCHPO | -
r_3184No1: PI 3,5-P2 phosphatase (1-16:0, 2-16:1), cytoplasm (No1) | H2O + 1-phosphatidyl-1D-myo-inositol 3,5-bisphosphate (1-16:0, 2-16:1) + 2.5253e-05 prot_O43001 -> phosphate + 1-phosphatidyl-1D-myo-inositol 3-phosphate (1-16:0, 2-16:1) | cytoplasm | - | SYJ1_SCHPO | -
arm_r_3120: PI 3-P phosphatase (1-16:0, 2-16:1), cytoplasm (arm) | H2O + 1-phosphatidyl-1D-myo-inositol 3-phosphate (1-16:0, 2-16:1) -> pmet_r_3120 | cytoplasm | - | YMR1_SCHPO or SYJ1_SCHPO | -
r_3120No1: PI 3-P phosphatase (1-16:0, 2-16:1), cytoplasm (No1) | pmet_r_3120 + 2.5253e-05 prot_O13819 -> phosphate + 1-phosphatidyl-1D-myo-inositol (1-16:0, 2-16:1) | cytoplasm | - | YMR1_SCHPO | -
r_3120No2: PI 3-P phosphatase (1-16:0, 2-16:1), cytoplasm (No2) | 2.5253e-05 prot_O43001 + pmet_r_3120 -> phosphate + 1-phosphatidyl-1D-myo-inositol (1-16:0, 2-16:1) | cytoplasm | - | SYJ1_SCHPO | -
r_3185No1: PI 3,5-P2 phosphatase (1-16:1, 2-16:1), cytoplasm (No1) | H2O + 1-phosphatidyl-1D-myo-inositol 3,5-bisphosphate (1-16:1, 2-16:1) + 2.5253e-05 prot_O43001 -> phosphate + 1-phosphatidyl-1D-myo-inositol 3-phosphate (1-16:1, 2-16:1) | cytoplasm | - | SYJ1_SCHPO | -
arm_r_3121: PI 3-P phosphatase (1-16:1, 2-16:1), cytoplasm (arm) | H2O + 1-phosphatidyl-1D-myo-inositol 3-phosphate (1-16:1, 2-16:1) -> pmet_r_3121 | cytoplasm | - | YMR1_SCHPO or SYJ1_SCHPO | -
r_3121No1: PI 3-P phosphatase (1-16:1, 2-16:1), cytoplasm (No1) | 2.5253e-05 prot_O13819 + pmet_r_3121 -> phosphate + 1-phosphatidyl-1D-myo-inositol (1-16:1, 2-16:1) | cytoplasm | - | YMR1_SCHPO | -
r_3121No2: PI 3-P phosphatase (1-16:1, 2-16:1), cytoplasm (No2) | 2.5253e-05 prot_O43001 + pmet_r_3121 -> phosphate + 1-phosphatidyl-1D-myo-inositol (1-16:1, 2-16:1) | cytoplasm | - | SYJ1_SCHPO | -
r_3186No1: PI 3,5-P2 phosphatase (1-18:0, 2-16:1), cytoplasm (No1) | H2O + 1-phosphatidyl-1D-myo-inositol 3,5-bisphosphate (1-18:0, 2-16:1) + 2.5253e-05 prot_O43001 -> phosphate + 1-phosphatidyl-1D-myo-inositol 3-phosphate (1-18:0, 2-16:1) | cytoplasm | - | SYJ1_SCHPO | -
arm_r_3122: PI 3-P phosphatase (1-18:0, 2-16:1), cytoplasm (arm) | H2O + 1-phosphatidyl-1D-myo-inositol 3-phosphate (1-18:0, 2-16:1) -> pmet_r_3122 | cytoplasm | - | YMR1_SCHPO or SYJ1_SCHPO | -
r_3122No1: PI 3-P phosphatase (1-18:0, 2-16:1), cytoplasm (No1) | 2.5253e-05 prot_O13819 + pmet_r_3122 -> phosphate + 1-phosphatidyl-1D-myo-inositol (1-18:0, 2-16:1) | cytoplasm | - | YMR1_SCHPO | -
r_3122No2: PI 3-P phosphatase (1-18:0, 2-16:1), cytoplasm (No2) | 2.5253e-05 prot_O43001 + pmet_r_3122 -> phosphate + 1-phosphatidyl-1D-myo-inositol (1-18:0, 2-16:1) | cytoplasm | - | SYJ1_SCHPO | -
r_3187No1: PI 3,5-P2 phosphatase (1-18:1, 2-16:1), cytoplasm (No1) | H2O + 1-phosphatidyl-1D-myo-inositol 3,5-bisphosphate (1-18:1, 2-16:1) + 2.5253e-05 prot_O43001 -> phosphate + 1-phosphatidyl-1D-myo-inositol 3-phosphate (1-18:1, 2-16:1) | cytoplasm | - | SYJ1_SCHPO | -
arm_r_3123: PI 3-P phosphatase (1-18:1, 2-16:1), cytoplasm (arm) | H2O + 1-phosphatidyl-1D-myo-inositol 3-phosphate (1-18:1, 2-16:1) -> pmet_r_3123 | cytoplasm | - | YMR1_SCHPO or SYJ1_SCHPO | -
r_3123No1: PI 3-P phosphatase (1-18:1, 2-16:1), cytoplasm (No1) | 2.5253e-05 prot_O13819 + pmet_r_3123 -> phosphate + 1-phosphatidyl-1D-myo-inositol (1-18:1, 2-16:1) | cytoplasm | - | YMR1_SCHPO | -
r_3123No2: PI 3-P phosphatase (1-18:1, 2-16:1), cytoplasm (No2) | 2.5253e-05 prot_O43001 + pmet_r_3123 -> phosphate + 1-phosphatidyl-1D-myo-inositol (1-18:1, 2-16:1) | cytoplasm | - | SYJ1_SCHPO | -
r_3188No1: PI 3,5-P2 phosphatase (1-16:0, 2-18:1), cytoplasm (No1) | H2O + 1-phosphatidyl-1D-myo-inositol 3,5-bisphosphate (1-16:0, 2-18:1) + 2.5253e-05 prot_O43001 -> phosphate + 1-phosphatidyl-1D-myo-inositol 3-phosphate (1-16:0, 2-18:1) | cytoplasm | - | SYJ1_SCHPO | -
arm_r_3124: PI 3-P phosphatase (1-16:0, 2-18:1), cytoplasm (arm) | H2O + 1-phosphatidyl-1D-myo-inositol 3-phosphate (1-16:0, 2-18:1) -> pmet_r_3124 | cytoplasm | - | YMR1_SCHPO or SYJ1_SCHPO | -
r_3124No1: PI 3-P phosphatase (1-16:0, 2-18:1), cytoplasm (No1) | 2.5253e-05 prot_O13819 + pmet_r_3124 -> phosphate + 1-phosphatidyl-1D-myo-inositol (1-16:0, 2-18:1) | cytoplasm | - | YMR1_SCHPO | -
r_3124No2: PI 3-P phosphatase (1-16:0, 2-18:1), cytoplasm (No2) | 2.5253e-05 prot_O43001 + pmet_r_3124 -> phosphate + 1-phosphatidyl-1D-myo-inositol (1-16:0, 2-18:1) | cytoplasm | - | SYJ1_SCHPO | -
r_3189No1: PI 3,5-P2 phosphatase (1-16:1, 2-18:1), cytoplasm (No1) | H2O + 1-phosphatidyl-1D-myo-inositol 3,5-bisphosphate (1-16:1, 2-18:1) + 2.5253e-05 prot_O43001 -> phosphate + 1-phosphatidyl-1D-myo-inositol 3-phosphate (1-16:1, 2-18:1) | cytoplasm | - | SYJ1_SCHPO | -
arm_r_3125: PI 3-P phosphatase (1-16:1, 2-18:1), cytoplasm (arm) | H2O + 1-phosphatidyl-1D-myo-inositol 3-phosphate (1-16:1, 2-18:1) -> pmet_r_3125 | cytoplasm | - | YMR1_SCHPO or SYJ1_SCHPO | -
r_3125No1: PI 3-P phosphatase (1-16:1, 2-18:1), cytoplasm (No1) | 2.5253e-05 prot_O13819 + pmet_r_3125 -> phosphate + 1-phosphatidyl-1D-myo-inositol (1-16:1, 2-18:1) | cytoplasm | - | YMR1_SCHPO | -
r_3125No2: PI 3-P phosphatase (1-16:1, 2-18:1), cytoplasm (No2) | 2.5253e-05 prot_O43001 + pmet_r_3125 -> phosphate + 1-phosphatidyl-1D-myo-inositol (1-16:1, 2-18:1) | cytoplasm | - | SYJ1_SCHPO | -
r_3190No1: PI 3,5-P2 phosphatase (1-18:0, 2-18:1), cytoplasm (No1) | H2O + 1-phosphatidyl-1D-myo-inositol 3,5-bisphosphate (1-18:0, 2-18:1) + 2.5253e-05 prot_O43001 -> phosphate + 1-phosphatidyl-1D-myo-inositol 3-phosphate (1-18:0, 2-18:1) | cytoplasm | - | SYJ1_SCHPO | -
arm_r_3126: PI 3-P phosphatase (1-18:0, 2-18:1), cytoplasm (arm) | H2O + 1-phosphatidyl-1D-myo-inositol 3-phosphate (1-18:0, 2-18:1) -> pmet_r_3126 | cytoplasm | - | YMR1_SCHPO or SYJ1_SCHPO | -
r_3126No1: PI 3-P phosphatase (1-18:0, 2-18:1), cytoplasm (No1) | 2.5253e-05 prot_O13819 + pmet_r_3126 -> phosphate + 1-phosphatidyl-1D-myo-inositol (1-18:0, 2-18:1) | cytoplasm | - | YMR1_SCHPO | -
r_3126No2: PI 3-P phosphatase (1-18:0, 2-18:1), cytoplasm (No2) | 2.5253e-05 prot_O43001 + pmet_r_3126 -> phosphate + 1-phosphatidyl-1D-myo-inositol (1-18:0, 2-18:1) | cytoplasm | - | SYJ1_SCHPO | -
r_3191No1: PI 3,5-P2 phosphatase (1-18:1, 2-18:1), cytoplasm (No1) | H2O + 1-phosphatidyl-1D-myo-inositol 3,5-bisphosphate (1-18:1, 2-18:1) + 2.5253e-05 prot_O43001 -> phosphate + 1-phosphatidyl-1D-myo-inositol 3-phosphate (1-18:1, 2-18:1) | cytoplasm | - | SYJ1_SCHPO | -
arm_r_3127: PI 3-P phosphatase (1-18:1, 2-18:1), cytoplasm (arm) | H2O + 1-phosphatidyl-1D-myo-inositol 3-phosphate (1-18:1, 2-18:1) -> pmet_r_3127 | cytoplasm | - | YMR1_SCHPO or SYJ1_SCHPO | -
r_3127No1: PI 3-P phosphatase (1-18:1, 2-18:1), cytoplasm (No1) | 2.5253e-05 prot_O13819 + pmet_r_3127 -> phosphate + 1-phosphatidyl-1D-myo-inositol (1-18:1, 2-18:1) | cytoplasm | - | YMR1_SCHPO | -
r_3127No2: PI 3-P phosphatase (1-18:1, 2-18:1), cytoplasm (No2) | 2.5253e-05 prot_O43001 + pmet_r_3127 -> phosphate + 1-phosphatidyl-1D-myo-inositol (1-18:1, 2-18:1) | cytoplasm | - | SYJ1_SCHPO | -
r_3200No1: PI 4,5-P2 phosphatase (1-16:0, 2-16:1), cytoplasm (No1) | H2O + 1-phosphatidyl-1D-myo-inositol 4,5-bisphosphate (1-16:0, 2-16:1) + 2.5253e-05 prot_O43001 -> phosphate + 1-phosphatidyl-1D-myo-inositol 4-phosphate (1-16:0, 2-16:1) | cytoplasm | - | SYJ1_SCHPO | -
r_3152No1: PI 4-P phosphatase (1-16:0, 2-16:1), cytoplasm (No1) | H2O + 1-phosphatidyl-1D-myo-inositol 4-phosphate (1-16:0, 2-16:1) + 2.5253e-05 prot_O43001 -> phosphate + 1-phosphatidyl-1D-myo-inositol (1-16:0, 2-16:1) | cytoplasm | - | SYJ1_SCHPO | -
r_3201No1: PI 4,5-P2 phosphatase (1-16:1, 2-16:1), cytoplasm (No1) | H2O + 1-phosphatidyl-1D-myo-inositol 4,5-bisphosphate (1-16:1, 2-16:1) + 2.5253e-05 prot_O43001 -> phosphate + 1-phosphatidyl-1D-myo-inositol 4-phosphate (1-16:1, 2-16:1) | cytoplasm | - | SYJ1_SCHPO | -
r_3153No1: PI 4-P phosphatase (1-16:1, 2-16:1), cytoplasm (No1) | H2O + 1-phosphatidyl-1D-myo-inositol 4-phosphate (1-16:1, 2-16:1) + 2.5253e-05 prot_O43001 -> phosphate + 1-phosphatidyl-1D-myo-inositol (1-16:1, 2-16:1) | cytoplasm | - | SYJ1_SCHPO | -
r_3202No1: PI 4,5-P2 phosphatase (1-18:0, 2-16:1), cytoplasm (No1) | H2O + 1-phosphatidyl-1D-myo-inositol 4,5-bisphosphate (1-18:0, 2-16:1) + 2.5253e-05 prot_O43001 -> phosphate + 1-phosphatidyl-1D-myo-inositol 4-phosphate (1-18:0, 2-16:1) | cytoplasm | - | SYJ1_SCHPO | -
r_3154No1: PI 4-P phosphatase (1-18:0, 2-16:1), cytoplasm (No1) | H2O + 1-phosphatidyl-1D-myo-inositol 4-phosphate (1-18:0, 2-16:1) + 2.5253e-05 prot_O43001 -> phosphate + 1-phosphatidyl-1D-myo-inositol (1-18:0, 2-16:1) | cytoplasm | - | SYJ1_SCHPO | -
r_3203No1: PI 4,5-P2 phosphatase (1-18:1, 2-16:1), cytoplasm (No1) | H2O + 1-phosphatidyl-1D-myo-inositol 4,5-bisphosphate (1-18:1, 2-16:1) + 2.5253e-05 prot_O43001 -> phosphate + 1-phosphatidyl-1D-myo-inositol 4-phosphate (1-18:1, 2-16:1) | cytoplasm | - | SYJ1_SCHPO | -
r_3155No1: PI 4-P phosphatase (1-18:1, 2-16:1), cytoplasm (No1) | H2O + 1-phosphatidyl-1D-myo-inositol 4-phosphate (1-18:1, 2-16:1) + 2.5253e-05 prot_O43001 -> phosphate + 1-phosphatidyl-1D-myo-inositol (1-18:1, 2-16:1) | cytoplasm | - | SYJ1_SCHPO | -
r_3204No1: PI 4,5-P2 phosphatase (1-16:0, 2-18:1), cytoplasm (No1) | H2O + 1-phosphatidyl-1D-myo-inositol 4,5-bisphosphate (1-16:0, 2-18:1) + 2.5253e-05 prot_O43001 -> phosphate + 1-phosphatidyl-1D-myo-inositol 4-phosphate (1-16:0, 2-18:1) | cytoplasm | - | SYJ1_SCHPO | -
r_3156No1: PI 4-P phosphatase (1-16:0, 2-18:1), cytoplasm (No1) | H2O + 1-phosphatidyl-1D-myo-inositol 4-phosphate (1-16:0, 2-18:1) + 2.5253e-05 prot_O43001 -> phosphate + 1-phosphatidyl-1D-myo-inositol (1-16:0, 2-18:1) | cytoplasm | - | SYJ1_SCHPO | -
r_3205No1: PI 4,5-P2 phosphatase (1-16:1, 2-18:1), cytoplasm (No1) | H2O + 1-phosphatidyl-1D-myo-inositol 4,5-bisphosphate (1-16:1, 2-18:1) + 2.5253e-05 prot_O43001 -> phosphate + 1-phosphatidyl-1D-myo-inositol 4-phosphate (1-16:1, 2-18:1) | cytoplasm | - | SYJ1_SCHPO | -
r_3157No1: PI 4-P phosphatase (1-16:1, 2-18:1), cytoplasm (No1) | H2O + 1-phosphatidyl-1D-myo-inositol 4-phosphate (1-16:1, 2-18:1) + 2.5253e-05 prot_O43001 -> phosphate + 1-phosphatidyl-1D-myo-inositol (1-16:1, 2-18:1) | cytoplasm | - | SYJ1_SCHPO | -
r_3206No1: PI 4,5-P2 phosphatase (1-18:0, 2-18:1), cytoplasm (No1) | H2O + 1-phosphatidyl-1D-myo-inositol 4,5-bisphosphate (1-18:0, 2-18:1) + 2.5253e-05 prot_O43001 -> phosphate + 1-phosphatidyl-1D-myo-inositol 4-phosphate (1-18:0, 2-18:1) | cytoplasm | - | SYJ1_SCHPO | -
r_3158No1: PI 4-P phosphatase (1-18:0, 2-18:1), cytoplasm (No1) | H2O + 1-phosphatidyl-1D-myo-inositol 4-phosphate (1-18:0, 2-18:1) + 2.5253e-05 prot_O43001 -> phosphate + 1-phosphatidyl-1D-myo-inositol (1-18:0, 2-18:1) | cytoplasm | - | SYJ1_SCHPO | -
r_3207No1: PI 4,5-P2 phosphatase (1-18:1, 2-18:1), cytoplasm (No1) | H2O + 1-phosphatidyl-1D-myo-inositol 4,5-bisphosphate (1-18:1, 2-18:1) + 2.5253e-05 prot_O43001 -> phosphate + 1-phosphatidyl-1D-myo-inositol 4-phosphate (1-18:1, 2-18:1) | cytoplasm | - | SYJ1_SCHPO | -
r_3159No1: PI 4-P phosphatase (1-18:1, 2-18:1), cytoplasm (No1) | H2O + 1-phosphatidyl-1D-myo-inositol 4-phosphate (1-18:1, 2-18:1) + 2.5253e-05 prot_O43001 -> phosphate + 1-phosphatidyl-1D-myo-inositol (1-18:1, 2-18:1) | cytoplasm | - | SYJ1_SCHPO | -
r_2432No1: CDP-diacylglycerol synthase (1-16:0, 2-16:1), ER membrane (No1) | H+ [endoplasmic reticulum membrane] + phosphatidate (1-16:0, 2-16:1) [endoplasmic reticulum membrane] + CTP [endoplasmic reticulum membrane] + 3.1141e-05 prot_Q9P381 [cytoplasm] -> diphosphate [endoplasmic reticulum membrane] + CDP-diacylglycerol (1-16:0, 2-16:1) [endoplasmic reticulum membrane] | several | - | CDSH_SCHPO | -
r_2454No1: PI synthase (1-16:0, 2-16:1), ER membrane (No1) | CDP-diacylglycerol (1-16:0, 2-16:1) [endoplasmic reticulum membrane] + myo-inositol [endoplasmic reticulum membrane] + 0.00061275 prot_Q10153 [cytoplasm] -> H+ [endoplasmic reticulum membrane] + CMP [endoplasmic reticulum membrane] + 1-phosphatidyl-1D-myo-inositol (1-16:0, 2-16:1) [endoplasmic reticulum membrane] | several | - | PIS_SCHPO | -
r_2432_REVNo1: CDP-diacylglycerol synthase (1-16:0, 2-16:1), ER membrane (reversible) (No1) | diphosphate [endoplasmic reticulum membrane] + CDP-diacylglycerol (1-16:0, 2-16:1) [endoplasmic reticulum membrane] + 3.1141e-05 prot_Q9P381 [cytoplasm] -> H+ [endoplasmic reticulum membrane] + phosphatidate (1-16:0, 2-16:1) [endoplasmic reticulum membrane] + CTP [endoplasmic reticulum membrane] | several | - | CDSH_SCHPO | -
r_2433No1: CDP-diacylglycerol synthase (1-16:1, 2-16:1), ER membrane (No1) | H+ [endoplasmic reticulum membrane] + phosphatidate (1-16:1, 2-16:1) [endoplasmic reticulum membrane] + CTP [endoplasmic reticulum membrane] + 3.1141e-05 prot_Q9P381 [cytoplasm] -> diphosphate [endoplasmic reticulum membrane] + CDP-diacylglycerol (1-16:1, 2-16:1) [endoplasmic reticulum membrane] | several | - | CDSH_SCHPO | -
r_2455No1: PI synthase (1-16:1, 2-16:1), ER membrane (No1) | CDP-diacylglycerol (1-16:1, 2-16:1) [endoplasmic reticulum membrane] + myo-inositol [endoplasmic reticulum membrane] + 0.00061275 prot_Q10153 [cytoplasm] -> H+ [endoplasmic reticulum membrane] + CMP [endoplasmic reticulum membrane] + 1-phosphatidyl-1D-myo-inositol (1-16:1, 2-16:1) [endoplasmic reticulum membrane] | several | - | PIS_SCHPO | -
r_2433_REVNo1: CDP-diacylglycerol synthase (1-16:1, 2-16:1), ER membrane (reversible) (No1) | diphosphate [endoplasmic reticulum membrane] + CDP-diacylglycerol (1-16:1, 2-16:1) [endoplasmic reticulum membrane] + 3.1141e-05 prot_Q9P381 [cytoplasm] -> H+ [endoplasmic reticulum membrane] + phosphatidate (1-16:1, 2-16:1) [endoplasmic reticulum membrane] + CTP [endoplasmic reticulum membrane] | several | - | CDSH_SCHPO | -
r_2434No1: CDP-diacylglycerol synthase (1-18:0, 2-16:1), ER membrane (No1) | H+ [endoplasmic reticulum membrane] + phosphatidate (1-18:0, 2-16:1) [endoplasmic reticulum membrane] + CTP [endoplasmic reticulum membrane] + 3.1141e-05 prot_Q9P381 [cytoplasm] -> diphosphate [endoplasmic reticulum membrane] + CDP-diacylglycerol (1-18:0, 2-16:1) [endoplasmic reticulum membrane] | several | - | CDSH_SCHPO | -
r_2456No1: PI synthase (1-18:0, 2-16:1), ER membrane (No1) | CDP-diacylglycerol (1-18:0, 2-16:1) [endoplasmic reticulum membrane] + myo-inositol [endoplasmic reticulum membrane] + 0.00061275 prot_Q10153 [cytoplasm] -> H+ [endoplasmic reticulum membrane] + CMP [endoplasmic reticulum membrane] + 1-phosphatidyl-1D-myo-inositol (1-18:0, 2-16:1) [endoplasmic reticulum membrane] | several | - | PIS_SCHPO | -
r_2434_REVNo1: CDP-diacylglycerol synthase (1-18:0, 2-16:1), ER membrane (reversible) (No1) | diphosphate [endoplasmic reticulum membrane] + CDP-diacylglycerol (1-18:0, 2-16:1) [endoplasmic reticulum membrane] + 3.1141e-05 prot_Q9P381 [cytoplasm] -> H+ [endoplasmic reticulum membrane] + phosphatidate (1-18:0, 2-16:1) [endoplasmic reticulum membrane] + CTP [endoplasmic reticulum membrane] | several | - | CDSH_SCHPO | -
r_2435No1: CDP-diacylglycerol synthase (1-18:1, 2-16:1), ER membrane (No1) | H+ [endoplasmic reticulum membrane] + phosphatidate (1-18:1, 2-16:1) [endoplasmic reticulum membrane] + CTP [endoplasmic reticulum membrane] + 3.1141e-05 prot_Q9P381 [cytoplasm] -> diphosphate [endoplasmic reticulum membrane] + CDP-diacylglycerol (1-18:1, 2-16:1) [endoplasmic reticulum membrane] | several | - | CDSH_SCHPO | -
r_2457No1: PI synthase (1-18:1, 2-16:1), ER membrane (No1) | CDP-diacylglycerol (1-18:1, 2-16:1) [endoplasmic reticulum membrane] + myo-inositol [endoplasmic reticulum membrane] + 0.00061275 prot_Q10153 [cytoplasm] -> H+ [endoplasmic reticulum membrane] + CMP [endoplasmic reticulum membrane] + 1-phosphatidyl-1D-myo-inositol (1-18:1, 2-16:1) [endoplasmic reticulum membrane] | several | - | PIS_SCHPO | -
r_2435_REVNo1: CDP-diacylglycerol synthase (1-18:1, 2-16:1), ER membrane (reversible) (No1) | diphosphate [endoplasmic reticulum membrane] + CDP-diacylglycerol (1-18:1, 2-16:1) [endoplasmic reticulum membrane] + 3.1141e-05 prot_Q9P381 [cytoplasm] -> H+ [endoplasmic reticulum membrane] + phosphatidate (1-18:1, 2-16:1) [endoplasmic reticulum membrane] + CTP [endoplasmic reticulum membrane] | several | - | CDSH_SCHPO | -
r_2436No1: CDP-diacylglycerol synthase (1-16:0, 2-18:1), ER membrane (No1) | H+ [endoplasmic reticulum membrane] + phosphatidate (1-16:0, 2-18:1) [endoplasmic reticulum membrane] + CTP [endoplasmic reticulum membrane] + 3.1141e-05 prot_Q9P381 [cytoplasm] -> diphosphate [endoplasmic reticulum membrane] + CDP-diacylglycerol (1-16:0, 2-18:1) [endoplasmic reticulum membrane] | several | - | CDSH_SCHPO | -
r_2458No1: PI synthase (1-16:0, 2-18:1), ER membrane (No1) | CDP-diacylglycerol (1-16:0, 2-18:1) [endoplasmic reticulum membrane] + myo-inositol [endoplasmic reticulum membrane] + 0.00061275 prot_Q10153 [cytoplasm] -> H+ [endoplasmic reticulum membrane] + CMP [endoplasmic reticulum membrane] + 1-phosphatidyl-1D-myo-inositol (1-16:0, 2-18:1) [endoplasmic reticulum membrane] | several | - | PIS_SCHPO | -
r_2436_REVNo1: CDP-diacylglycerol synthase (1-16:0, 2-18:1), ER membrane (reversible) (No1) | diphosphate [endoplasmic reticulum membrane] + CDP-diacylglycerol (1-16:0, 2-18:1) [endoplasmic reticulum membrane] + 3.1141e-05 prot_Q9P381 [cytoplasm] -> H+ [endoplasmic reticulum membrane] + phosphatidate (1-16:0, 2-18:1) [endoplasmic reticulum membrane] + CTP [endoplasmic reticulum membrane] | several | - | CDSH_SCHPO | -
r_2437No1: CDP-diacylglycerol synthase (1-16:1, 2-18:1), ER membrane (No1) | H+ [endoplasmic reticulum membrane] + phosphatidate (1-16:1, 2-18:1) [endoplasmic reticulum membrane] + CTP [endoplasmic reticulum membrane] + 3.1141e-05 prot_Q9P381 [cytoplasm] -> diphosphate [endoplasmic reticulum membrane] + CDP-diacylglycerol (1-16:1, 2-18:1) [endoplasmic reticulum membrane] | several | - | CDSH_SCHPO | -
r_2459No1: PI synthase (1-16:1, 2-18:1), ER membrane (No1) | CDP-diacylglycerol (1-16:1, 2-18:1) [endoplasmic reticulum membrane] + myo-inositol [endoplasmic reticulum membrane] + 0.00061275 prot_Q10153 [cytoplasm] -> H+ [endoplasmic reticulum membrane] + CMP [endoplasmic reticulum membrane] + 1-phosphatidyl-1D-myo-inositol (1-16:1, 2-18:1) [endoplasmic reticulum membrane] | several | - | PIS_SCHPO | -
r_2437_REVNo1: CDP-diacylglycerol synthase (1-16:1, 2-18:1), ER membrane (reversible) (No1) | diphosphate [endoplasmic reticulum membrane] + CDP-diacylglycerol (1-16:1, 2-18:1) [endoplasmic reticulum membrane] + 3.1141e-05 prot_Q9P381 [cytoplasm] -> H+ [endoplasmic reticulum membrane] + phosphatidate (1-16:1, 2-18:1) [endoplasmic reticulum membrane] + CTP [endoplasmic reticulum membrane] | several | - | CDSH_SCHPO | -
r_2438No1: CDP-diacylglycerol synthase (1-18:0, 2-18:1), ER membrane (No1) | H+ [endoplasmic reticulum membrane] + phosphatidate (1-18:0, 2-18:1) [endoplasmic reticulum membrane] + CTP [endoplasmic reticulum membrane] + 3.1141e-05 prot_Q9P381 [cytoplasm] -> diphosphate [endoplasmic reticulum membrane] + CDP-diacylglycerol (1-18:0, 2-18:1) [endoplasmic reticulum membrane] | several | - | CDSH_SCHPO | -
r_2460No1: PI synthase (1-18:0, 2-18:1), ER membrane (No1) | CDP-diacylglycerol (1-18:0, 2-18:1) [endoplasmic reticulum membrane] + myo-inositol [endoplasmic reticulum membrane] + 0.00061275 prot_Q10153 [cytoplasm] -> H+ [endoplasmic reticulum membrane] + CMP [endoplasmic reticulum membrane] + 1-phosphatidyl-1D-myo-inositol (1-18:0, 2-18:1) [endoplasmic reticulum membrane] | several | - | PIS_SCHPO | -
r_2438_REVNo1: CDP-diacylglycerol synthase (1-18:0, 2-18:1), ER membrane (reversible) (No1) | diphosphate [endoplasmic reticulum membrane] + CDP-diacylglycerol (1-18:0, 2-18:1) [endoplasmic reticulum membrane] + 3.1141e-05 prot_Q9P381 [cytoplasm] -> H+ [endoplasmic reticulum membrane] + phosphatidate (1-18:0, 2-18:1) [endoplasmic reticulum membrane] + CTP [endoplasmic reticulum membrane] | several | - | CDSH_SCHPO | -
r_2439No1: CDP-diacylglycerol synthase (1-18:1, 2-18:1), ER membrane (No1) | H+ [endoplasmic reticulum membrane] + phosphatidate (1-18:1, 2-18:1) [endoplasmic reticulum membrane] + CTP [endoplasmic reticulum membrane] + 3.1141e-05 prot_Q9P381 [cytoplasm] -> diphosphate [endoplasmic reticulum membrane] + CDP-diacylglycerol (1-18:1, 2-18:1) [endoplasmic reticulum membrane] | several | - | CDSH_SCHPO | -
r_2461No1: PI synthase (1-18:1, 2-18:1), ER membrane (No1) | CDP-diacylglycerol (1-18:1, 2-18:1) [endoplasmic reticulum membrane] + myo-inositol [endoplasmic reticulum membrane] + 0.00061275 prot_Q10153 [cytoplasm] -> H+ [endoplasmic reticulum membrane] + CMP [endoplasmic reticulum membrane] + 1-phosphatidyl-1D-myo-inositol (1-18:1, 2-18:1) [endoplasmic reticulum membrane] | several | - | PIS_SCHPO | -
r_2439_REVNo1: CDP-diacylglycerol synthase (1-18:1, 2-18:1), ER membrane (reversible) (No1) | diphosphate [endoplasmic reticulum membrane] + CDP-diacylglycerol (1-18:1, 2-18:1) [endoplasmic reticulum membrane] + 3.1141e-05 prot_Q9P381 [cytoplasm] -> H+ [endoplasmic reticulum membrane] + phosphatidate (1-18:1, 2-18:1) [endoplasmic reticulum membrane] + CTP [endoplasmic reticulum membrane] | several | - | CDSH_SCHPO | -
r_2440No1: CDP-diacylglycerol synthase (1-16:0, 2-16:1), mitochondrial membrane (No1) | phosphatidate (1-16:0, 2-16:1) [mitochondrial membrane] + CTP [mitochondrial membrane] + H+ [mitochondrial membrane] + 3.1141e-05 prot_Q9P381 [cytoplasm] -> diphosphate [mitochondrial membrane] + CDP-diacylglycerol (1-16:0, 2-16:1) [mitochondrial membrane] | several | - | CDSH_SCHPO | -
r_2440_REVNo1: CDP-diacylglycerol synthase (1-16:0, 2-16:1), mitochondrial membrane (reversible) (No1) | diphosphate [mitochondrial membrane] + CDP-diacylglycerol (1-16:0, 2-16:1) [mitochondrial membrane] + 3.1141e-05 prot_Q9P381 [cytoplasm] -> phosphatidate (1-16:0, 2-16:1) [mitochondrial membrane] + CTP [mitochondrial membrane] + H+ [mitochondrial membrane] | several | - | CDSH_SCHPO | -
r_2441No1: CDP-diacylglycerol synthase (1-16:1, 2-16:1), mitochondrial membrane (No1) | CTP [mitochondrial membrane] + H+ [mitochondrial membrane] + phosphatidate (1-16:1, 2-16:1) [mitochondrial membrane] + 3.1141e-05 prot_Q9P381 [cytoplasm] -> diphosphate [mitochondrial membrane] + CDP-diacylglycerol (1-16:1, 2-16:1) [mitochondrial membrane] | several | - | CDSH_SCHPO | -
r_2441_REVNo1: CDP-diacylglycerol synthase (1-16:1, 2-16:1), mitochondrial membrane (reversible) (No1) | diphosphate [mitochondrial membrane] + CDP-diacylglycerol (1-16:1, 2-16:1) [mitochondrial membrane] + 3.1141e-05 prot_Q9P381 [cytoplasm] -> CTP [mitochondrial membrane] + H+ [mitochondrial membrane] + phosphatidate (1-16:1, 2-16:1) [mitochondrial membrane] | several | - | CDSH_SCHPO | -
r_2442No1: CDP-diacylglycerol synthase (1-18:0, 2-16:1), mitochondrial membrane (No1) | CTP [mitochondrial membrane] + H+ [mitochondrial membrane] + phosphatidate (1-18:0, 2-16:1) [mitochondrial membrane] + 3.1141e-05 prot_Q9P381 [cytoplasm] -> diphosphate [mitochondrial membrane] + CDP-diacylglycerol (1-18:0, 2-16:1) [mitochondrial membrane] | several | - | CDSH_SCHPO | -
r_2442_REVNo1: CDP-diacylglycerol synthase (1-18:0, 2-16:1), mitochondrial membrane (reversible) (No1) | diphosphate [mitochondrial membrane] + CDP-diacylglycerol (1-18:0, 2-16:1) [mitochondrial membrane] + 3.1141e-05 prot_Q9P381 [cytoplasm] -> CTP [mitochondrial membrane] + H+ [mitochondrial membrane] + phosphatidate (1-18:0, 2-16:1) [mitochondrial membrane] | several | - | CDSH_SCHPO | -
r_2443No1: CDP-diacylglycerol synthase (1-18:1, 2-16:1), mitochondrial membrane (No1) | CTP [mitochondrial membrane] + H+ [mitochondrial membrane] + phosphatidate (1-18:1, 2-16:1) [mitochondrial membrane] + 3.1141e-05 prot_Q9P381 [cytoplasm] -> diphosphate [mitochondrial membrane] + CDP-diacylglycerol (1-18:1, 2-16:1) [mitochondrial membrane] | several | - | CDSH_SCHPO | -
r_2443_REVNo1: CDP-diacylglycerol synthase (1-18:1, 2-16:1), mitochondrial membrane (reversible) (No1) | diphosphate [mitochondrial membrane] + CDP-diacylglycerol (1-18:1, 2-16:1) [mitochondrial membrane] + 3.1141e-05 prot_Q9P381 [cytoplasm] -> CTP [mitochondrial membrane] + H+ [mitochondrial membrane] + phosphatidate (1-18:1, 2-16:1) [mitochondrial membrane] | several | - | CDSH_SCHPO | -
r_2444No1: CDP-diacylglycerol synthase (1-16:0, 2-18:1), mitochondrial membrane (No1) | CTP [mitochondrial membrane] + H+ [mitochondrial membrane] + phosphatidate (1-16:0, 2-18:1) [mitochondrial membrane] + 3.1141e-05 prot_Q9P381 [cytoplasm] -> diphosphate [mitochondrial membrane] + CDP-diacylglycerol (1-16:0, 2-18:1) [mitochondrial membrane] | several | - | CDSH_SCHPO | -
r_2444_REVNo1: CDP-diacylglycerol synthase (1-16:0, 2-18:1), mitochondrial membrane (reversible) (No1) | diphosphate [mitochondrial membrane] + CDP-diacylglycerol (1-16:0, 2-18:1) [mitochondrial membrane] + 3.1141e-05 prot_Q9P381 [cytoplasm] -> CTP [mitochondrial membrane] + H+ [mitochondrial membrane] + phosphatidate (1-16:0, 2-18:1) [mitochondrial membrane] | several | - | CDSH_SCHPO | -
r_2445No1: CDP-diacylglycerol synthase (1-16:1, 2-18:1), mitochondrial membrane (No1) | CTP [mitochondrial membrane] + H+ [mitochondrial membrane] + phosphatidate (1-16:1, 2-18:1) [mitochondrial membrane] + 3.1141e-05 prot_Q9P381 [cytoplasm] -> diphosphate [mitochondrial membrane] + CDP-diacylglycerol (1-16:1, 2-18:1) [mitochondrial membrane] | several | - | CDSH_SCHPO | -
r_2445_REVNo1: CDP-diacylglycerol synthase (1-16:1, 2-18:1), mitochondrial membrane (reversible) (No1) | diphosphate [mitochondrial membrane] + CDP-diacylglycerol (1-16:1, 2-18:1) [mitochondrial membrane] + 3.1141e-05 prot_Q9P381 [cytoplasm] -> CTP [mitochondrial membrane] + H+ [mitochondrial membrane] + phosphatidate (1-16:1, 2-18:1) [mitochondrial membrane] | several | - | CDSH_SCHPO | -